MapMan bin: Photosynthesis > photophosphorylation > ATP synthase complex > peripheral CF1 subcomplex > subunit delta
Species: Setaria italica
Database: MapMan bin assignment (PLAZA 5.0)
Identifier: 1.1.9.2.4
Parent bin: Photosynthesis > photophosphorylation > ATP synthase complex > peripheral CF1 subcomplex

Genes assigned to this bin (1):
- Seita.1G321900
